TRNA-queuosine biosynthesis in Ancylobacter tetraedralis

Class: tRNA modification. Proteins placed by automatic annotation (unreviewed entries).

Member: preQ1 synthase (EC 1.7.1.13). Genes: queF (FHS55_001948, A0A839Z6N1)
  7-aminomethyl-7-carbaguanine + 2 NADP(+) = 7-cyano-7-carbaguanine + 2 NADPH + 3 H(+) [RHEA:13409]
Member: tRNA-guanosine(34) preQ1 transglycosylase (EC 2.4.2.29). Genes: tgt (FHS55_003628, A0A839ZDX8)
  7-aminomethyl-7-carbaguanine + guanosine(34) in tRNA = 7-aminomethyl-7-carbaguanosine(34) in tRNA + guanine [RHEA:24104]
Member: S-adenosylmethionine:tRNA ribosyltransferase-isomerase (EC 2.4.99.17). Genes: queA (FHS55_003627, A0A839ZEF6)
  7-aminomethyl-7-carbaguanosine(34) in tRNA + S-adenosyl-L-methionine = epoxyqueuosine(34) in tRNA + adenine + L-methionine + 2 H(+) [RHEA:32155]
Member: epoxyqueuosine reductase (EC 1.17.99.6). Genes: queG (FHS55_001345, A0A839Z7P3)
  epoxyqueuosine(34) in tRNA + AH2 = queuosine(34) in tRNA + A + H2O [RHEA:32159]
